Cell cycle organisation > mitosis and meiosis > sister chromatid separation > meiosis II spindle orientation > regulatory protein (JASON)
Coffea canephora, MapMan bin assignment (PLAZA 5.0)

Identifier: 13.3.4.6.1
Parent bin: Cell cycle organisation > mitosis and meiosis > sister chromatid separation > meiosis II spindle orientation

Genes assigned to this bin (2):
- Cc08_g11750
- Cc08_g11770
